Sec pathway in Candidatus Fukatsuia symbiotica 5D

Genome GCF_003122425.1 (Gammaproteobacteria); 8 of 9 orthologous groups present.

- SecA, Preprotein translocase subunit SecA (COG0653): CCS41_RS09555 (WP_072550693.1, 909 aa)
- SecB, Preprotein translocase subunit SecB (COG1952): CCS41_RS04410 (WP_119797272.1, 193 aa)
- SecE, Preprotein translocase subunit SecE (COG0690): CCS41_RS10510 (WP_072550117.1, 127 aa)
- SecG, Protein translocase subunit SecG (COG1314): CCS41_RS01150 (WP_072549966.1, 108 aa)
- SecY, Preprotein translocase subunit SecY (COG0201): CCS41_RS11125 (WP_072550039.1, 443 aa)
- Srp, Signal recognition particle GTPase Srp/Ffh (COG0541): CCS41_RS10605 (WP_072550118.1, 453 aa)
- FtsY, Signal recognition particle GTPase FtsY (COG0552): CCS41_RS11900 (WP_119797595.1, 378 aa)
- YidC, Membrane protein insertase Oxa1/YidC/SpoIIIJ (COG0706): CCS41_RS11735 (WP_072550849.1, 546 aa)
Not found in this genome: Oxa1 (COG1422)
